Pantothenate and CoA biosynthesis - Thermosulfidibacter takaii
KEGG pathway ttk00770
Organism: Thermosulfidibacter takaii (Prokaryotes > Bacteria > Thermosulfidibacterota > Thermosulfidibacter)
The steps and any description are KEGG's general ones. This genome's genes are matched to them by orthology.
Class: Metabolism > Metabolism of cofactors and vitamins

Coenzyme A biosynthesis, pantothenate => CoA (module M00120, complete in this genome)
(1) Pantothenate => D-4'-Phosphopantothenate. ATP + Pantothenate <=> ADP + D-4'-Phosphopantothenate (R03018, EC 2.7.1.33). Catalysed by type III pantothenate kinase: coaX (TST_0610).
(2) D-4'-Phosphopantothenate => (R)-4'-Phosphopantothenoyl-L-cysteine. CTP + D-4'-Phosphopantothenate + L-Cysteine <=> CMP + Diphosphate + (R)-4'-Phosphopantothenoyl-L-cysteine (R04231, EC 6.3.2.5). Catalysed by phosphopantothenoylcysteine decarboxylase / phosphopantothenate---cysteine ligase: coaBC (TST_0272).
(3) (R)-4'-Phosphopantothenoyl-L-cysteine => Pantetheine 4'-phosphate. (R)-4'-Phosphopantothenoyl-L-cysteine <=> Pantetheine 4'-phosphate + CO2 (R03269, EC 4.1.1.36). Catalysed by phosphopantothenoylcysteine decarboxylase / phosphopantothenate---cysteine ligase: coaBC.
(4) Pantetheine 4'-phosphate <=> Dephospho-CoA. ATP + Pantetheine 4'-phosphate <=> Diphosphate + Dephospho-CoA (R03035, EC 2.7.7.3). Catalysed by pantetheine-phosphate adenylyltransferase: coaD (TST_0331).
(5) Dephospho-CoA => CoA. ATP + Dephospho-CoA <=> ADP + CoA (R00130, EC 2.7.1.24). Catalysed by dephospho-CoA kinase: coaE (TST_0982).

Pantothenate biosynthesis, valine/L-aspartate => pantothenate (module M00119, partly present)
(1) L-Valine <=> 3-Methyl-2-oxobutanoic acid. L-Valine + 2-Oxoglutarate <=> 3-Methyl-2-oxobutanoic acid + L-Glutamate (R01214, EC 2.6.1.42). Catalysed by branched-chain amino acid aminotransferase: e2.6. (TST_1173).
(2) 3-Methyl-2-oxobutanoic acid => 2-Dehydropantoate. 5,10-Methylenetetrahydrofolate + 3-Methyl-2-oxobutanoic acid + H2O <=> Tetrahydrofolate + 2-Dehydropantoate (R01226, EC 2.1.2.11). Catalysed by 3-methyl-2-oxobutanoate hydroxymethyltransferase: panB (TST_0576).
(3) 2-Dehydropantoate <=> (R)-Pantoate. Reaction R02472. No gene is listed for this step.
(4) New starting compound: L-Aspartate => beta-Alanine. L-Aspartate <=> beta-Alanine + CO2 (R00489, EC 4.1.1.11). Catalysed by aspartate 1-decarboxylase: panD (TST_0578).
(5) (R)-Pantoate + beta-Alanine => Pantothenate. ATP + (R)-Pantoate + beta-Alanine <=> AMP + Diphosphate + Pantothenate (R02473, EC 6.3.2.1). Catalysed by pantoate--beta-alanine ligase: panC (TST_0577).

Further reactions
* 3-Aminopropanal => beta-Alanine. 3-Aminopropanal + NAD+ + H2O <=> beta-Alanine + NADH + H+ (R00904, EC 1.2.1.3). Catalysed by aldehyde dehydrogenase (NAD+): TST_0179.
* Pantetheine 4'-phosphate <=> Dephospho-CoA. Dephospho-CoA + H2O <=> Pantetheine 4'-phosphate + AMP (R03036, EC 3.6.1.9). Catalysed by nucleoside triphosphate diphosphatase: yabN (TST_0862).
* Pyruvate => (S)-2-Acetolactate. (S)-2-Acetolactate + CO2 <=> 2 Pyruvate (R00226, EC 2.2.1.6). Catalysed by acetolactate synthase I/II/III large subunit: ilvB (TST_1272); acetolactate synthase I/III small subunit: ilvH (TST_1271).
* (S)-2-Acetolactate => (R)-2,3-Dihydroxy-3-methylbutanoate. (R)-2,3-Dihydroxy-3-methylbutanoate + NADP+ <=> (S)-2-Acetolactate + NADPH + H+ (R04439, EC 1.1.1.86). Catalysed by ketol-acid reductoisomerase: ilvC (TST_1270).
* (R)-2,3-Dihydroxy-3-methylbutanoate => 3-Methyl-2-oxobutanoic acid. (R)-2,3-Dihydroxy-3-methylbutanoate <=> 3-Methyl-2-oxobutanoic acid + H2O (R04441, EC 4.2.1.9). Catalysed by dihydroxy-acid dehydratase: ilvD (TST_1273).
* Pantetheine => Pantetheine 4'-phosphate. ATP + Pantetheine <=> ADP + Pantetheine 4'-phosphate (R02971, EC 2.7.1.33). Catalysed by type III pantothenate kinase: coaX.
* N-((R)-Pantothenoyl)-L-cysteine => (R)-4'-Phosphopantothenoyl-L-cysteine. ATP + N-((R)-Pantothenoyl)-L-cysteine <=> ADP + (R)-4'-Phosphopantothenoyl-L-cysteine (R04391, EC 2.7.1.33). Catalysed by type III pantothenate kinase: coaX.

Compounds on the reference map, across all species
CoA; Pyruvate; L-Aspartate; Adenosine 3',5'-bisphosphate; L-Cysteine; beta-Alanine; Uracil; 3-Methyl-2-oxobutanoic acid; L-Valine; Acyl-carrier protein; 5,6-Dihydrouracil; (R)-Pantoate; Spermine; Pantetheine; Pantothenate; Dephospho-CoA; 2-Dehydropantoate; (R)-4-Dehydropantoate; (R)-3,3-Dimethylmalate; Pantetheine 4'-phosphate; 3-Ureidopropionate; D-4'-Phosphopantothenate; Apo-[acyl-carrier protein]; N-((R)-Pantothenoyl)-L-cysteine; (R)-2,3-Dihydroxy-3-methylbutanoate; (R)-4'-Phosphopantothenoyl-L-cysteine; 3-Aminopropanal; Pantothenol; (S)-2-Acetolactate; (R)-4-Phosphopantoate

Modules complete in this genome
* Valine/isoleucine biosynthesis, pyruvate => valine / 2-oxobutanoate => isoleucine (M00019)
* Coenzyme A biosynthesis, pantothenate => CoA (M00120)

Related pathways
* Glycolysis / Gluconeogenesis; Pyrimidine metabolism; Alanine, aspartate and glutamate metabolism; Cysteine and methionine metabolism; Arginine and proline metabolism; beta-Alanine metabolism; Propanoate metabolism
